Organism: Rattus norvegicus
Category: Metabolite Pathway / Disease
Propagated by homology from PW000102

Reactions
1. L-Homoserine + L-Serine => L-Cystathionine + Water; catalyst: Cystathionine beta-synthase (Cbs); EC 4.2.1.22; in Cytosol
2. L-Cystathionine + Water => L-Cysteine + 2-Ketobutyric acid; catalyst: Cystathionine gamma-lyase (Cth); EC 4.4.1.1; in Cytosol
3. L-Cystathionine => Homocysteine; catalyst: Betaine--homocysteine S-methyltransferase 1 (Bhmt2); EC 2.1.1.5; in Cytosol
4. L-Serine + Homocysteine => Water + L-Cystathionine; catalyst: Cystathionine beta-synthase (Cbs); EC 4.2.1.22; in Cytosol
5. S-Adenosylmethionine => Carbon dioxide + S-Adenosylmethioninamine; catalyst: S-adenosylmethionine decarboxylase proenzyme (Amd1); EC 4.1.1.50; in Cytosol
6. S-Adenosylmethioninamine + Putrescine => 5'-Methylthioadenosine + Spermidine; catalyst: Spermidine synthase (Srm); EC 2.5.1.16; in Cytosol
7. Phosphate + 5'-Methylthioadenosine => 5-Methylthioribose 1-phosphate + L-Methionine; catalyst: S-methyl-5'-thioadenosine phosphorylase (Pnp); EC 2.4.2.28; in Cytosol
8. Oxygen + L-Methionine + Water => 2-Oxo-4-methylthiobutanoic acid + Ammonia + Hydrogen peroxide; catalyst: Amine oxidase [flavin-containing] A (Maoa); EC 1.4.3.2; in Cytosol
9. tRNA(Met) + Adenosine triphosphate + L-Methionine => Adenosine monophosphate + Pyrophosphate + L-Methionyl-tRNA(Met); catalyst: Methionyl-tRNA synthetase (Mars); in Cytosol
10. L-Methionyl-tRNA(Met) + 10-Formyltetrahydrofolate => Tetrahydrofolic acid + N-formylmethionyl-tRNA(fMet); catalyst: Methionyl-tRNA formyltransferase, mitochondrial (Mtfmt); EC 2.1.2.9; in Cytosol
11. Tetrahydrofolic acid + L-Serine => Glycine + 5,10-Methylene-THF + Water; catalyst: Serine hydroxymethyltransferase, cytosolic (Shmt1); EC 2.1.2.1; in Cytosol
12. NADH + 5,10-Methylene-THF => NAD + 5-Methyltetrahydrofolic acid; catalyst: Methylenetetrahydrofolate reductase (Mthfr); EC 1.5.1.20; in Cytosol
13. 5-Methyltetrahydrofolic acid + Homocysteine => Tetrahydrofolic acid + L-Methionine; catalyst: Methionine synthase (Mtr); EC 2.1.1.13; in Cytosol
14. L-Methionine + oxidized thioredoxin => Methionine sulfoxide + reduced thioredoxin; catalyst: Methionine-R-sulfoxide reductase B2, mitochondrial (Msrb2); EC 1.8.4.-; in Mitochondrion
15. L-Methionine + oxidized thioredoxin => Methionine sulfoxide + reduced thioredoxin; catalyst: Methionine-R-sulfoxide reductase B2, mitochondrial (Msrb2); EC 1.8.4.-; in Mitochondrion
16. Adenosine triphosphate + L-Methionine + Water => Phosphate + Pyrophosphate + S-Adenosylmethionine; catalyst: S-adenosylmethionine synthase (Mat1a, Mat2b); EC 2.5.1.6; in Cytosol
17. S-Adenosylmethionine + Glycine => S-Adenosylhomocysteine + Sarcosine; catalyst: DNA (cytosine-5)-methyltransferase 1 (Dnmt1); EC 2.1.1.37; in Nucleus
18. Choline + Acceptor => Reduced acceptor + Betaine; catalyst: Choline dehydrogenase, mitochondrial (Chdh); EC 1.1.99.1; in Mitochondrion
19. Betaine + Homocysteine => Dimethylglycine + L-Methionine; catalyst: Betaine--homocysteine S-methyltransferase 1 (Bhmt2); EC 2.1.1.5; in Cytosol
20. S-Adenosylhomocysteine + Water => Adenosine + Homocysteine; catalyst: Adenosylhomocysteinase (Ahcy); EC 3.3.1.1; in Cytosol

Linked pathways
Sulfate/Sulfite Metabolism (SMP0000041) via Homocysteine; Glycine and Serine Metabolism (SMP0000004) via L-Homoserine; Cysteine Metabolism (SMP0000013) via L-Cysteine

Proteins
Cystathionine beta-synthase (Cbs, P32232); Cystathionine gamma-lyase (Cth, P18757); Methionyl-tRNA synthetase (Mars, D3Z941); Methionine-R-sulfoxide reductase B2, mitochondrial (Msrb2, Q4FZX5); Amine oxidase [flavin-containing] A (Maoa, Q63817); DNA (cytosine-5)-methyltransferase 1 (Dnmt1, Q9WU57); Methylenetetrahydrofolate reductase (Mthfr, D4A7E8); Serine hydroxymethyltransferase (Shmt1, Q6TXG7); Methionyl-tRNA formyltransferase, mitochondrial (Mtfmt, Q5I0C5); Purine nucleoside phosphorylase (Pnp, A6KEC5); Methionine synthase (Mtr, Q9Z2Q4); S-methylmethionine--homocysteine S-methyltransferase BHMT2 (Bhmt2, Q68FT5); S-adenosylmethionine decarboxylase proenzyme (Amd1, P17708); Methionine adenosyltransferase 2 subunit beta (Mat2b, Q5U2R0); S-adenosylmethionine synthase isoform type-1 (Mat1a, P13444); Choline dehydrogenase, mitochondrial (Chdh, Q6UPE0); Adenosylhomocysteinase (Ahcy, P10760); Spermidine synthase (Srm, Q99MI5)

Metabolites
10-Formyltetrahydrofolate; 2-Ketobutyric acid; 2-Oxo-4-methylthiobutanoic acid; 5'-Methylthioadenosine; 5,10-Methylene-THF; 5-Methyltetrahydrofolic acid; 5-Methylthioribose 1-phosphate; Acceptor; Adenosine; Adenosine monophosphate; Adenosine triphosphate; Ammonia; Carbon dioxide; Choline; Dimethylglycine; Glycine; Homocysteine; Hydrogen peroxide; L-Cystathionine; L-Cysteine; L-Homoserine; L-Methionine; L-Serine; Methionine sulfoxide; NAD; NADH; Oxygen; Phosphate; Putrescine; Pyrophosphate; Reduced acceptor; S-Adenosylhomocysteine; S-Adenosylmethioninamine; S-Adenosylmethionine; Sarcosine; Spermidine; Tetrahydrofolic acid; Water; oxidized thioredoxin; reduced thioredoxin; Betaine

Summary
S-Adenosylhomocysteine hydrolase deficiency, also known as AdoHcy hydrolase deficiency or adenosylhomocysteinase (AHCY) deficiency, is an autosomal recessive disorder characterized by a defective AHCY gene. AHCY codes for the enzyme S-adenosylhomocysteine hydrolase (AdoHcyase) which efficiently eliminates S-adenosylhomocysteine (SAH) by catalyzing its hydrolysis into adenosine and homocysteine. SAH is both a byproduct of S-adenosylmethionine-dependent methyltransferases and a powerful methyltransferase inhibitor. For these reasons, AdoHcyase is thought to play an essential role in regulating methylations. AdoHcyase deficiency causes a buildup of homocysteine which may be then converted into methionine or cysteine. The accumulation of methionine as a result of AHCY deficiency may lead to signs and symptoms associated with hypermethioninemia, including mental and motor retardation, dysmorphism (unusual facial features), and abnormalities in liver function.

References
PMID 15024124, PMID 15057822, PMID 15632090, PMID 9972236, PMID 22673903, PMID 8288556, PMID 2201285, PMID 1597473, PMID 2089036, PMID 8558235, PMID 8753772, PMID 10417327

Pathway: S-Adenosylhomocysteine (SAH) Hydrolase Deficiency (SMP0120747, PW122008)